1-deoxy-D-xylulose 5-phosphate biosynthesis in Neobacillus notoginsengisoli

Class: Metabolic intermediate biosynthesis. Proteins placed by automatic annotation (unreviewed entries).

Sub-pathway: 1-deoxy-D-xylulose 5-phosphate from D-glyceraldehyde 3-phosphate and pyruvate
Step 1 of 1: 1-deoxy-D-xylulose-5-phosphate synthase (EC 2.2.1.7). Genes: dxs (D1B31_09290, A0A417YV01)
  D-glyceraldehyde 3-phosphate + pyruvate + H(+) = 1-deoxy-D-xylulose 5-phosphate + CO2 [RHEA:12605]
